Organism: Manihot esculenta
Source: MapMan bin assignment (MapMan store resource 540)

Genes assigned to this bin (8):
LOC110618399, LOC110621393, LOC110626990, LOC110627973, LOC110629704, LOC110630747, manes.18g048700, manes.s041700

MapMan bin: Phytohormone action > signalling peptides > NCRP (non-cysteine-rich-peptide) category > phytosulfokine activity > pythosulfokine precursor polypeptide (PSK)
Identifier: 11.10.1.2.1
Parent bin: Phytohormone action > signalling peptides > NCRP (non-cysteine-rich-peptide) category > phytosulfokine activity
